L-homocysteine biosynthesis in Planobispora longispora

Class: Amino-acid biosynthesis. Proteins placed by automatic annotation (unreviewed entries).

Sub-pathway: L-homocysteine from S-adenosyl-L-homocysteine
Step 1 of 1: adenosylhomocysteinase (EC 3.13.2.1). Genes: ahcY_1 (Plo01_09260, A0A8J3REZ4), ahcY_2 (Plo01_09270, A0A8J3RGE2)
  S-adenosyl-L-homocysteine + H2O = L-homocysteine + adenosine [RHEA:21708]
